EMBL GEMs Gracilibacillus ureilyticus CGMCC 1 7727: Transport
Organism: Gracilibacillus ureilyticus CGMCC 1 7727
104 reactions and 110 genes.
The model file names no subsystems; reactions are grouped by the subsystem or pathway that their identifiers have in BiGG, VMH, KEGG or MetaCyc, so a group may be only a fragment of its pathway.

1. 2  hydroxymethyl phenol transport inout via proton symport
   H+ [extracellular space] + 2 Hydroxymethyl phenol [extracellular space] ⇌ H+ [cytosol] + 2 Hydroxymethyl phenol [cytosol]

2. 2 Phosphoglycolate transport inout via proton symport
   H+ [extracellular space] + 2-Phosphoglycolate [extracellular space] ⇌ 2-Phosphoglycolate [cytosol] + H+ [cytosol]

3. 3  AMP transport inout via proton symport
   3'-AMP [extracellular space] + H+ [extracellular space] ⇌ H+ [cytosol] + 3'-AMP [cytosol]

4. 3  CMP transport in via proton symport
   3'-cmp [extracellular space] + H+ [extracellular space] ⇌ H+ [cytosol] + 3'-cmp [cytosol]

5. Guanosine 3  phsophate transport inout via proton symport
   3'-GMP [extracellular space] + H+ [extracellular space] ⇌ H+ [cytosol] + 3'-GMP [cytosol]

6. 3  UMP transport in via proton symport
   3'-UMP [extracellular space] + H+ [extracellular space] ⇌ H+ [cytosol] + 3'-UMP [cytosol]

7. L arabinitol transport via passive diffusion
   L Arabinitol [extracellular space] ⇌ L Arabinitol [cytosol]

8. Adenosine transport in via proton symport
   Adenosine [extracellular space] + H+ [extracellular space] → Adenosine [cytosol] + H+ [cytosol]
   Genes: WP_089743842.1

9. Agmatine/putrescine antiporter (periplasm)
   Putrescine [cytosol] + Agmatine [periplasm] ⇌ Agmatine [cytosol] + Putrescine [periplasm]
   Genes: WP_089740443.1

10. L-arabinose transport via ABC system, EC 3.6.3.17
   ATP [cytosol] + H2O [cytosol] + L-Arabinose [extracellular space] → ADP [cytosol] + L-Arabinose [cytosol] + H+ [cytosol] + Phosphate [cytosol]
   Genes: WP_089739967.1 or (WP_089739315.1 and WP_089739317.1 and WP_089739430.1)

11. L-arabinose transport via proton symport
   L-Arabinose [extracellular space] + H+ [extracellular space] ⇌ L-Arabinose [cytosol] + H+ [cytosol]
   Genes: WP_089739569.1

12. Arbutin transport via PEPPyr PTS
   Phosphoenolpyruvate [cytosol] + Arbutin [extracellular space] → Arbutin 6-phosphate [cytosol] + Pyruvate [cytosol]
   Genes: WP_089740860.1 and WP_089741023.1 and WP_089741687.1

13. Beta Alanine transport in via proton symport
   Beta-Alanine [extracellular space] + H+ [extracellular space] → Beta-Alanine [cytosol] + H+ [cytosol]
   Genes: WP_089740443.1

14. R R  butanediol transport
   R R 2 3 Butanediol [cytosol] ⇌ R R 2 3 Butanediol [extracellular space]

15. Butanesulfonate transport via ABC system
   ATP [cytosol] + H2O [cytosol] + Butanesulfonate [extracellular space] → ADP [cytosol] + H+ [cytosol] + Phosphate [cytosol] + Butanesulfonate [cytosol]

16. Calcium efflux  via ABC system, EC 3.6.3, 3.6.3.8
   ATP [cytosol] + Calcium [cytosol] + H2O [cytosol] → ADP [cytosol] + H+ [cytosol] + Phosphate [cytosol] + Calcium [extracellular space]
   Genes: WP_089743888.1

17. Cadmium transport out via ABC system, EC 3.6.3.46
   ATP [cytosol] + Cadmium [cytosol] + H2O [cytosol] → ADP [cytosol] + H+ [cytosol] + Phosphate [cytosol] + Cadmium [extracellular space]
   Genes: WP_089740354.1 or WP_089743549.1

18. Cadminum transport out via antiport
   Cadmium [cytosol] + H+ [extracellular space] + Potassium [extracellular space] → H+ [cytosol] + Potassium [cytosol] + Cadmium [extracellular space]
   Genes: WP_089741172.1

19. Cellobiose transport via PEP:Pyr PTS
   Phosphoenolpyruvate [cytosol] + Cellobiose [extracellular space] → Pyruvate [periplasm] + 6pgg c [cytosol]

20. Choline transport via ABC system
   ATP [cytosol] + H2O [cytosol] + Choline [extracellular space] → ADP [cytosol] + Choline [cytosol] + H+ [cytosol] + Phosphate [cytosol]
   Genes: WP_089739478.1 and WP_089739480.1

21. L-carnitine transport via ABC system
   ATP [cytosol] + H2O [cytosol] + L-Carnitine [extracellular space] → ADP [cytosol] + L-Carnitine [cytosol] + H+ [cytosol] + Phosphate [cytosol]
   Genes: WP_089739478.1 and WP_089739480.1

22. Copper export via ATPase, EC 3.6.3.4
   ATP [cytosol] + Cu2+ [cytosol] + H2O [cytosol] → ADP [cytosol] + H+ [cytosol] + Phosphate [cytosol] + Cu2+ [extracellular space]
   Genes: WP_089738171.1 or WP_089744028.1

23. Cytidine transport in via proton symport
   Cytidine [extracellular space] + H+ [extracellular space] → Cytidine [cytosol] + H+ [cytosol]
   Genes: WP_089743842.1

24. D-alanine transport via proton symport
   D-Alanine [extracellular space] + H+ [extracellular space] ⇌ D-Alanine [cytosol] + H+ [cytosol]
   Genes: WP_089741796.1

25. Dodecanoate transport via proton symport
   Dodecanoate (n-C12:0) [periplasm] + H+ [periplasm] → Dodecanoate (n-C12:0) [cytosol] + H+ [cytosol]

26. Dipeptide transport via ABC system  cgly
   ATP [cytosol] + H2O [cytosol] + Cys-Gly [extracellular space] → ADP [cytosol] + Cys-Gly [cytosol] + H+ [cytosol] + Phosphate [cytosol]
   Genes: WP_089741352.1 and WP_089741354.1 and WP_089741356.1 and WP_089741358.1

27. Iron (II) transport via ABC system
   ATP [cytosol] + H2O [cytosol] + Fe2+ [extracellular space] → ADP [cytosol] + Fe2+ [cytosol] + H+ [cytosol] + Phosphate [cytosol]
   Genes: WP_089740760.1 or (WP_089739184.1 and WP_089739186.1 and WP_089739188.1)

28. Folate transport via proton simport
   H+ [extracellular space] + Folate [extracellular space] ⇌ H+ [cytosol] + Folate [cytosol]

29. D-fructose transport via PEP:Pyr PTS
   Phosphoenolpyruvate [cytosol] + D-Fructose [extracellular space] → D-Fructose 1-phosphate [cytosol] + Pyruvate [cytosol]
   Genes: WP_089739199.1 or (WP_089739199.1 and WP_089740860.1 and WP_089741023.1)

30. D-galactonate transport via proton symport, reversible
   D-Galactonate [extracellular space] + H+ [extracellular space] ⇌ D-Galactonate [cytosol] + H+ [cytosol]

31. D galactose transport in via proton symport
   D-Galactose [extracellular space] + H+ [extracellular space] → D-Galactose [cytosol] + H+ [cytosol]
   Genes: WP_089739569.1

32. Galactitol transport via PEP:Pyr PTS
   Phosphoenolpyruvate [cytosol] + Galactitol [extracellular space] → Galactitol 1-phosphate [cytosol] + Pyruvate [cytosol]

33. D-glucosamine transport via PEP:Pyr PTS
   Phosphoenolpyruvate [cytosol] + D-Glucosamine [extracellular space] → D-Glucosamine 6-phosphate [cytosol] + Pyruvate [cytosol]
   Genes: WP_089740122.1 and WP_089740860.1 and WP_089741023.1

34. D-glucose transport via ABC system, EC 3.6.3.17
   ATP [cytosol] + H2O [cytosol] + D-Glucose [extracellular space] → ADP [cytosol] + D-Glucose [cytosol] + H+ [cytosol] + Phosphate [cytosol]
   Genes: WP_089740261.1 and WP_089740262.1 and WP_089740302.1

35. D gluconate transport via proton symport
   H+ [extracellular space] + D Gluconate [extracellular space] → H+ [cytosol] + D Gluconate [cytosol]

36. D-gluconate transport via proton symport, reversible
   D-Gluconate [extracellular space] + H+ [extracellular space] ⇌ D-Gluconate [cytosol] + H+ [cytosol]
   Genes: WP_089739619.1

37. D-glucose transport via PEP:Pyr PTS
   Phosphoenolpyruvate [cytosol] + D-Glucose [extracellular space] → D-Glucose 6-phosphate [cytosol] + Pyruvate [cytosol]
   Genes: WP_089740860.1 and WP_089741023.1 and WP_089743953.1

38. L-glutamate transport via ABC system, EC 3.6.3.21
   ATP [cytosol] + H2O [cytosol] + L-Glutamate [extracellular space] → ADP [cytosol] + L-Glutamate [cytosol] + H+ [cytosol] + Phosphate [cytosol]
   Genes: WP_089739286.1 and WP_089739288.1

39. Glucan transport via ATP transporter
   ATP [cytosol] + H2O [cytosol] + Beta-1,3/1,4-glucan (Barley, n=6, Glc beta1->3,4 Glc) [extracellular space] → ADP [cytosol] + H+ [cytosol] + Phosphate [cytosol] + Beta-1,3/1,4-glucan (Barley, n=6, Glc beta1->3,4 Glc) [cytosol]

40. Glucan transport via ATP transporter
   ATP [cytosol] + H2O [cytosol] + Beta-1,3/1,4-glucan (Barley, n=4, Glc beta1->3,4 Glc) [extracellular space] → ADP [cytosol] + H+ [cytosol] + Phosphate [cytosol] + Beta-1,3/1,4-glucan (Barley, n=4, Glc beta1->3,4 Glc) [cytosol]

41. Na+/glutamate symport
   L-Glutamate [extracellular space] + Sodium [extracellular space] → L-Glutamate [cytosol] + Sodium [cytosol]
   Genes: WP_089741471.1

42. Glycine betaine transport via ABC system
   ATP [cytosol] + H2O [cytosol] + Glycine betaine [extracellular space] → ADP [cytosol] + Glycine betaine [cytosol] + H+ [cytosol] + Phosphate [cytosol]
   Genes: (WP_089739478.1 and WP_089739480.1) or (WP_089739096.1 and WP_089740199.1 and WP_089740200.1)

43. Glycine betaine transport via proton symport, reversible
   Glycine betaine [extracellular space] + H+ [extracellular space] ⇌ Glycine betaine [cytosol] + H+ [cytosol]
   Genes: WP_089738930.1 or WP_089743482.1

44. Sn-Glycerol 3-phosphate transport via ABC system, EC 3.6.3.20
   ATP [cytosol] + H2O [cytosol] + Glycerol 3-phosphate [extracellular space] → ADP [cytosol] + Glycerol 3-phosphate [cytosol] + H+ [cytosol] + Phosphate [cytosol]
   Genes: (WP_089740303.1 and WP_089740304.1 and WP_089740408.1) or (WP_089738990.1 and WP_089738992.1 and WP_089741212.1 and WP_089741612.1)

45. Glycerol transport via uniport (facilitated diffusion)
   Glycerol [extracellular space] → Glycerol [cytosol]
   Genes: WP_089740154.1

46. Hexadecanoate transport via proton symport
   H+ [periplasm] + Hexadecanoate (n-C16:0) [periplasm] → H+ [cytosol] + Hexadecanoate (n-C16:0) [cytosol]
   Genes: WP_089744391.1

47. Hexanesulfonate transport via ABC system
   ATP [cytosol] + H2O [cytosol] + Hexanesulfonate [extracellular space] → ADP [cytosol] + H+ [cytosol] + Phosphate [cytosol] + Hexanesulfonate [cytosol]

48. L histidine reversible transport via proton symport
   H+ [extracellular space] + L-Histidine [extracellular space] ⇌ H+ [cytosol] + L-Histidine [cytosol]
   Genes: WP_089740443.1

49. Hydroquinone transport inout via proton symport
   H+ [extracellular space] + Hydroquinone [extracellular space] ⇌ H+ [cytosol] + Hydroquinone [cytosol]

50. L isoleucine reversible transport via proton symport
   H+ [extracellular space] + L-Isoleucine [extracellular space] ⇌ H+ [cytosol] + L-Isoleucine [cytosol]
   Genes: WP_089738778.1

51. Inositol transport in via proton symport
   H+ [extracellular space] + Myo-Inositol [extracellular space] ⇌ H+ [cytosol] + Myo-Inositol [cytosol]
   Genes: WP_089740598.1

52. Potassium transport via uniport (facilitated diffusion)
   Potassium [extracellular space] → Potassium [cytosol]
   Genes: WP_089742135.1

53. Lactose transport via ABC system (import)
   ATP [cytosol] + H2O [cytosol] + Lactose [extracellular space] → ADP [cytosol] + H+ [cytosol] + Lactose [cytosol] + Phosphate [cytosol]
   Genes: WP_089740994.1 and WP_089740996.1 and WP_089740998.1

54. L leucine reversible transport via proton symport
   H+ [extracellular space] + L-Leucine [extracellular space] ⇌ H+ [cytosol] + L-Leucine [cytosol]
   Genes: WP_089738778.1

55. Laminoribiose transport via ABC-transporter
   ATP [cytosol] + H2O [cytosol] + Laminaribiose [extracellular space] → ADP [cytosol] + H+ [cytosol] + Phosphate [cytosol] + Laminaribiose [cytosol]

56. Malate HNa lactate antiporter
   L-Lactate [cytosol] + Sodium [cytosol] + 2 H+ [extracellular space] + L-Malate [extracellular space] → 2 H+ [cytosol] + L-Malate [cytosol] + L-Lactate [extracellular space] + Sodium [extracellular space]
   Genes: WP_089740573.1

57. Maltose transport via ABC system, EC 3.6.3.19
   ATP [cytosol] + H2O [cytosol] + Maltose [extracellular space] → ADP [cytosol] + H+ [cytosol] + Maltose [cytosol] + Phosphate [cytosol]
   Genes: (WP_089739589.1 and WP_089739591.1 and WP_089741636.1) or (WP_089740261.1 and WP_089740262.1 and WP_089740302.1) or (WP_089738990.1 and WP_089738992.1 and WP_089741212.1 and WP_089741612.1)

58. MALTHPabc
   ATP [cytosol] + H2O [cytosol] + Maltoheptaose [extracellular space] → ADP [cytosol] + H+ [cytosol] + Maltoheptaose [cytosol] + Phosphate [cytosol]
   Genes: WP_089740261.1 and WP_089740262.1 and WP_089740302.1

59. D-mannose transport via PEP:Pyr PTS
   Phosphoenolpyruvate [cytosol] + D-Mannose [extracellular space] → D-Mannose 6-phosphate [cytosol] + Pyruvate [cytosol]
   Genes: WP_089739729.1 and WP_089740860.1 and WP_089741023.1

60. Mannotetraose transport via ABC transporter
   ATP [cytosol] + H2O [cytosol] + Mannotetraose [extracellular space] → ADP [cytosol] + H+ [cytosol] + Phosphate [cytosol] + Mannotetraose [cytosol]

61. L-methionine transport via ABC system
   ATP [cytosol] + H2O [cytosol] + L-Methionine [extracellular space] → ADP [cytosol] + H+ [cytosol] + L-Methionine [cytosol] + Phosphate [cytosol]
   Genes: WP_089740330.1 and WP_089740331.1 and WP_089740332.1

62. L methionine S oxide transport via ABC system
   ATP [cytosol] + H2O [cytosol] + L Methionine S oxide [extracellular space] → ADP [cytosol] + H+ [cytosol] + Phosphate [cytosol] + L Methionine S oxide [cytosol]
   Genes: WP_089740330.1 and WP_089740331.1 and WP_089740332.1

63. Magnesium transport via ABC system, EC 3.6.3.2
   ATP [cytosol] + H2O [cytosol] + Magnesium [extracellular space] → ADP [cytosol] + H+ [cytosol] + Magnesium [cytosol] + Phosphate [cytosol]
   Genes: WP_089738747.1

64. Magnesium transport in/out via permease (no H+)
   Magnesium [extracellular space] → Magnesium [cytosol]
   Genes: WP_089741388.1

65. Manganese transport via ABC system, EC 3.6.3.35
   ATP [cytosol] + H2O [cytosol] + Mn2+ [extracellular space] → ADP [cytosol] + H+ [cytosol] + Mn2+ [cytosol] + Phosphate [cytosol]
   Genes: WP_089744256.1 or (WP_089740962.1 and WP_089740963.1) or (WP_089740070.1 and WP_089740071.1 and WP_089740072.1 and WP_089740081.1)

66. Mannitol transport via PEP:Pyr PTS
   Phosphoenolpyruvate [cytosol] + D-Mannitol [extracellular space] → D-Mannitol 1-phosphate [cytosol] + Pyruvate [cytosol]

67. Sodium proton antiporter (H:NA is 2)
   Sodium [cytosol] + 2 H+ [extracellular space] → 2 H+ [cytosol] + Sodium [extracellular space]
   Genes: WP_089740365.1

68. Ammonia ireversible transport (periplasm)
   H+ [periplasm] + Ammonium [periplasm] → H+ [cytosol] + Ammonium [cytosol]
   Genes: WP_089739731.1

69. Nickel transport via ABC system, EC 3.6.3.24
   ATP [cytosol] + H2O [cytosol] + Nickel [extracellular space] → ADP [cytosol] + H+ [cytosol] + Nickel [cytosol] + Phosphate [cytosol]

70. Nitrite transport out via proton antiport
   Nitrite [cytosol] + H+ [extracellular space] → H+ [cytosol] + Nitrite [extracellular space]
   Genes: WP_089740518.1

71. Nitrate transport in via proton symport
   H+ [extracellular space] + Nitrate [extracellular space] → H+ [cytosol] + Nitrate [cytosol]
   Genes: WP_089742076.1

72. Nitrate transport in via nitrite antiport
   Nitrite [cytosol] + Nitrate [extracellular space] → Nitrate [cytosol] + Nitrite [extracellular space]
   Genes: WP_089739290.1

73. Octadecanoate transport via proton symport
   H+ [periplasm] + Octadecanoate (n-C18:0) [periplasm] → H+ [cytosol] + Octadecanoate (n-C18:0) [cytosol]

74. Octadecenoate transport via proton symport
   H+ [periplasm] + Octadecenoate (n-C18:1) [periplasm] → H+ [cytosol] + Octadecenoate (n-C18:1) [cytosol]

75. L phenylalanine reversible transport via proton symport
   H+ [extracellular space] + L-Phenylalanine [extracellular space] ⇌ H+ [cytosol] + L-Phenylalanine [cytosol]
   Genes: WP_089740443.1

76. Phosphate transport via ABC system, EC 3.6.3.27
   ATP [cytosol] + H2O [cytosol] + Phosphate [extracellular space] → ADP [cytosol] + H+ [cytosol] + 2 Phosphate [cytosol]
   Genes: WP_089740314.1 and WP_089740315.1 and WP_089740316.1 and WP_089740317.1

77. Phosphate transport in/out via three Na+ symporter
   3 Sodium [extracellular space] + Phosphate [extracellular space] → 3 Sodium [cytosol] + Phosphate [cytosol]
   Genes: WP_089738611.1

78. L-proline transport via ABC system
   ATP [cytosol] + H2O [cytosol] + L-Proline [extracellular space] → ADP [cytosol] + H+ [cytosol] + Phosphate [cytosol] + L-Proline [cytosol]
   Genes: (WP_089739478.1 and WP_089739480.1) or (WP_089739096.1 and WP_089740199.1 and WP_089740200.1)

79. Riboflavin transport in via proton symport
   H+ [extracellular space] + Riboflavin [extracellular space] → H+ [cytosol] + Riboflavin [cytosol]
   Genes: WP_089742154.1

80. Salicin transport via PEP:Pyr PTS
   Phosphoenolpyruvate [cytosol] + Salicin [extracellular space] → Pyruvate [cytosol] + Salicin 6-phosphate [cytosol]
   Genes: WP_089740860.1 and WP_089741023.1 and WP_089741687.1

81. Sulfate transport in via proton symport
   H+ [extracellular space] + Sulfate [extracellular space] → H+ [cytosol] + Sulfate [cytosol]
   Genes: WP_089739926.1 or WP_089739972.1

82. Sulfur diffusion
   Sulfur [extracellular space] ⇌ Sulfur [cytosol]
   Genes: none (spontaneous)

83. Sucrose transport via PEP:Pyr PTS
   Phosphoenolpyruvate [cytosol] + Sucrose [extracellular space] → Pyruvate [cytosol] + Sucrose 6-phosphate [cytosol]
   Genes: WP_089741880.1 or (WP_089740860.1 and WP_089741023.1 and WP_089743002.1)

84. Thiamine transport via ABC system
   ATP [cytosol] + H2O [cytosol] + Thiamin [extracellular space] → ADP [cytosol] + H+ [cytosol] + Phosphate [cytosol] + Thiamin [cytosol]

85. Thymidine transport in via proton symport
   H+ [extracellular space] + Thymidine [extracellular space] → H+ [cytosol] + Thymidine [cytosol]
   Genes: WP_089743842.1

86. Trehalose  transport via ABC system
   ATP [cytosol] + H2O [cytosol] + Trehalose [extracellular space] → ADP [cytosol] + H+ [cytosol] + Phosphate [cytosol] + Trehalose [cytosol]
   Genes: WP_089740261.1 and WP_089740262.1 and WP_089740302.1

87. Trehalose transport via PEP:Pyr PTS, EC 2.7.1.69
   Phosphoenolpyruvate [cytosol] + Trehalose [extracellular space] → Pyruvate [cytosol] + Alpha,alpha'-Trehalose 6-phosphate [cytosol]
   Genes: WP_089740860.1 and WP_089741023.1 and WP_089743002.1

88. L tryptophan reversible transport via proton symport
   H+ [extracellular space] + L-Tryptophan [extracellular space] ⇌ H+ [cytosol] + L-Tryptophan [cytosol]
   Genes: WP_089740443.1

89. Tetradecanoate transport via proton symport
   H+ [periplasm] + Tetradecanoate (n-C14:0) [periplasm] → H+ [cytosol] + Tetradecanoate (n-C14:0) [cytosol]

90. L tyrosine reversible transport via proton symport
   H+ [extracellular space] + L-Tyrosine [extracellular space] ⇌ H+ [cytosol] + L-Tyrosine [cytosol]
   Genes: WP_089740443.1

91. Uracil transport in via proton symport
   H+ [extracellular space] + Uracil [extracellular space] → H+ [cytosol] + Uracil [cytosol]
   Genes: WP_089737762.1

92. L valine reversible transport via proton symport
   H+ [extracellular space] + L-Valine [extracellular space] ⇌ H+ [cytosol] + L-Valine [cytosol]
   Genes: WP_089738778.1

93. Xanthine transport in via proton symport
   H+ [extracellular space] + Xanthine [extracellular space] → H+ [cytosol] + Xanthine [cytosol]
   Genes: WP_089740676.1

94. Xylotriose ABC transport
   ATP [cytosol] + H2O [cytosol] + Xylotriose [extracellular space] → ADP [cytosol] + H+ [cytosol] + Phosphate [cytosol] + Xylotriose [cytosol]

95. D-xylose transport via ABC system
   ATP [cytosol] + H2O [cytosol] + D-Xylose [extracellular space] → ADP [cytosol] + H+ [cytosol] + Phosphate [cytosol] + D-Xylose [cytosol]
   Genes: (WP_089739681.1 and WP_089739682.1 and WP_089743694.1) or (WP_089740261.1 and WP_089740262.1 and WP_089740302.1)

96. Oligo-xylan ABC transport
   ATP [cytosol] + H2O [cytosol] + Xylan (4 backbone units, 1 glcur side chain) [extracellular space] → ADP [cytosol] + H+ [cytosol] + Phosphate [cytosol] + Xylan (4 backbone units, 1 glcur side chain) [cytosol]

97. Xylobiose ABC transport
   ATP [cytosol] + H2O [cytosol] + Xylobiose [extracellular space] → ADP [cytosol] + H+ [cytosol] + Phosphate [cytosol] + Xylobiose [cytosol]

98. D-xylose transport in via proton symport
   H+ [extracellular space] + D-Xylose [extracellular space] → H+ [cytosol] + D-Xylose [cytosol]
   Genes: WP_089739569.1 or WP_089740875.1

99. Cobalt transport via ABC system
   ATP [cytosol] + H2O [cytosol] + Co2+ [extracellular space] → ADP [cytosol] + Co2+ [cytosol] + H+ [cytosol] + Phosphate [cytosol]
   Genes: (WP_089738203.1 and WP_089738838.1) or (WP_089743750.1 and WP_089743753.1 and WP_089743754.1)

100. Cobalt (Co+2) transport via diffusion (extracellular to cytoplasm)
   Co2+ [cytosol] ⇌ Co2+ [extracellular space]

101. D-ribose transport via ABC system, EC 3.6.3.17
   ATP [cytosol] + H2O [cytosol] + D-Ribose [extracellular space] → ADP [cytosol] + H+ [cytosol] + Phosphate [cytosol] + D-Ribose [cytosol]
   Genes: (WP_089739951.1 and WP_089742490.1 and WP_089742491.1) or (WP_089740261.1 and WP_089740262.1 and WP_089740302.1) or (WP_089740222.1 and WP_089742486.1 and WP_089742490.1 and WP_089742491.1) or (WP_089740617.1 and WP_089740679.1 and WP_089740680.1 and WP_089740681.1) or (WP_089742486.1 and WP_089742490.1 and WP_089742491.1 and WP_089742617.1)

102. D ribose transport out via ABC system
   ATP [cytosol] + H2O [cytosol] + D-Ribose [cytosol] → ADP [cytosol] + H+ [cytosol] + Phosphate [cytosol] + D-Ribose [extracellular space]
   Genes: WP_089742486.1 and WP_089742490.1 and WP_089742491.1 and WP_089742617.1

103. Zinc transport out via antiport
   Zinc [cytosol] + H+ [extracellular space] + Potassium [extracellular space] → H+ [cytosol] + Potassium [cytosol] + Zinc [extracellular space]
   Genes: WP_089741172.1

104. Zinc transport via ABC system, EC 3.6.3.5
   ATP [cytosol] + H2O [cytosol] + Zinc [extracellular space] → ADP [cytosol] + H+ [cytosol] + Phosphate [cytosol] + Zinc [cytosol]
   Genes: WP_089744256.1 or (WP_089740962.1 and WP_089740963.1)